Reactions with no subsystem in Mucilaginibacter mallensis MP1X4
Subsystem of EMBL GEMs Mucilaginibacter mallensis MP1X4, a genome-scale metabolic model of Mucilaginibacter mallensis MP1X4. It holds 19 reactions and 16 genes.

- Nicotinamide adenine dinucleotide + 1-Propanol <=> H+ + Nicotinamide adenine dinucleotide - reduced + Propanal in the cytosol. Alcohol dehydrogenase (propanol) (EC 1.1.1.202), encoded by WP_091373460.1.
- Arsenate + Reduced thioredoxin => Arsenite + H2O + Oxidized thioredoxin in the cytosol. Arsenate reductase (thioredoxin) (EC 1.20.4.4), encoded by WP_091376160.1.
- O-Acetyl-L-serine + Thiosulfate => Acetate + S-Sulfo-L-cysteine in the cytosol. CYSS2 (EC 2.5.1.47), encoded by WP_091367694.1.
- L-Homocysteine + L-Serine => H2O + L Cystathionine in the cytosol. Cystathionine b synthase, no gene assigned.
- H2O + L Cystathionine => 2-Oxobutanoate + L-Cysteine + Ammonium in the cytosol. Cystathionine g lyase, encoded by WP_091375100.1.
- L-Cysteine + H+ + Nicotinamide adenine dinucleotide phosphate - reduced => L-Alanine + Hydrogen sulfide + Nicotinamide adenine dinucleotide phosphate in the cytosol. Cysteine lyase (nadph), encoded by WP_091377589.1.
- 0.000215957 10-Formyltetrahydrofolate + 0.497466 L-Alanine + 0.000215957 S-Adenosyl-L-methionine + 0.286451 L-Arginine + 0.233442 L-Asparagine + 0.233442 L-Aspartate + 52.4155 ATP + 0.00504062 Calcium + 0.00504062 Chloride + 0.000557809 Coenzyme A + 9.68419e-05 Co2+ + 0.129292 CTP + 0.000686609 Cu2+ + 0.0886878 L-Cysteine + 0.0253397 DATP + 0.0261638 DCTP + 0.0261638 DGTP + 0.0253397 DTTP + 0.000215957 Flavin adenine dinucleotide oxidized + 0.00650293 Fe2+ + 0.00756142 Fe3+ + 0.254849 L-Glutamine + 0.254849 L-Glutamate + 0.59329 Glycine + 0.208303 GTP + 47.0666 H2O + 0.0917461 L-Histidine + 0.281354 L-Isoleucine + 0.189029 Potassium + 0.436303 L-Leucine + 0.332324 L-Lysine + 0.148832 L-Methionine + 0.00840103 Magnesium + 0.000215957 5,10-Methylenetetrahydrofolate + 0.000669178 Mn2+ + 9.68419e-05 Menaquinol 8 + 0.00177318 Nicotinamide adenine dinucleotide + 0.000432883 Nicotinamide adenine dinucleotide phosphate + 0.179414 L-Phenylalanine + 0.214074 L-Proline + 0.000215957 Pyridoxal 5'-phosphate + 0.000215957 Riboflavin + 0.208977 L-Serine + 0.004201 Sulfate + 0.000215957 5,6,7,8-Tetrahydrofolate + 0.000215957 Thiamine diphosphate + 0.245675 L-Threonine + 0.0550478 L-Tryptophan + 0.133541 L-Tyrosine + 0.0968419 Undecaprenyl-diphospho-N-acetylmuramoyl-(N-acetylglucosamine)-L-ala-D-glu-meso-2,6-diaminopimeloyl-D-ala-D-ala + 0.139553 UTP + 0.409798 L-Valine + 0.000330231 Zinc => 52.2462 ADP + 52.2462 H+ + 52.242 Phosphate + 0.749462 Diphosphate in the cytosol. Biomass reaction, no gene assigned.
- (S)-3-Hydroxydodecanoyl-CoA <=> H2O + Trans Dodec 2 enoyl CoA in the cytosol. 3 hydroxyacyl CoA dehydratase  3 hydroxydodecanoyl CoA, encoded by WP_091369718.1 or WP_091380017.1.
- Oxidized glutathione + 2 H2O <=> 2 Reduced glutathione + Hydrogen peroxide in the extracellular space. Glutathione peroxidase, encoded by WP_091378670.1.
- Acetoacetyl-CoA + H+ + Nicotinamide adenine dinucleotide - reduced <=> Nicotinamide adenine dinucleotide + S 3 Hydroxybutyryl CoA in the cytosol. 3 hydroxyacyl CoA dehydrogenase  acetoacetyl CoA, encoded by WP_091372607.1 or WP_091381006.1.
- S 3 Hydroxybutyryl CoA <=> Crotonoyl-CoA + H2O in the cytosol. 3 hydroxyacyl CoA dehydratase  3 hydroxybutanoyl CoA, encoded by WP_091369718.1 or WP_091380017.1.
- 5-Formamido-1-(5-phospho-D-ribosyl)imidazole-4-carboxamide => H2O + IMP in the cytosol. IMP cyclohydrolase (EC 3.5.4.10), encoded by WP_091369589.1.
- 3-Oxohexanoyl-CoA + Coenzyme A => Acetyl-CoA + Butanoyl-CoA in the cytosol. 3-ketoacyl-CoA thiolase (EC 2.3.1.9), encoded by WP_091371536.1.
- Acetoacetyl-CoA + Acetyl-CoA + H2O => Coenzyme A + H+ + Hydroxymethylglutaryl CoA in the cytosol. Hydroxymethylglutaryl CoA synthase (ir) (EC 2.3.3.10), no gene assigned.
- Coenzyme A + Nicotinamide adenine dinucleotide + 2R 2 Methyl 3 oxopropanoate => CO2 + Nicotinamide adenine dinucleotide - reduced + Propanoyl-CoA in the cytosol. Methylmalonate semialdehyde dehydrogenase, no gene assigned.
- 3-Phospho-D-glyceroyl phosphate + ADP <=> 3-Phospho-D-glycerate + ATP in the cytosol. Phosphoglycerate kinase, encoded by WP_091368709.1.
- 3-Phospho-D-glycerate <=> D-Glycerate 2-phosphate in the cytosol. Phosphoglycerate mutase (EC 5.4.2.12), encoded by WP_091370796.1.
- D-Glucose 6-phosphate + H2O => D-Glucose + Phosphate in the cytosol. PPGKr (EC 3.1.3.9), encoded by WP_091367870.1.
- D-Fructose => D-Glucose in the cytosol. Xylose isomerase (EC 5.3.1.5), encoded by WP_091368917.1.